Cell Envelope Biosynthesis in Moraxella oblonga NBRC 102422
Subsystem of EMBL GEMs Moraxella oblonga NBRC 102422, a genome-scale metabolic model of Moraxella oblonga NBRC 102422. It holds 117 reactions and 34 genes.
The model file names no subsystems; reactions are grouped by the subsystem or pathway that their identifiers have in BiGG, VMH, KEGG or MetaCyc, so a group may be only a fragment of its pathway.

reaction | equation | compartment | EC | gene rule | PMID
3-oxoacyl-[acyl-carrier-protein] reductase (n-C4:0) | Acetoacetyl-ACP + H+ + NADPH <=> (3R)-3-Hydroxyacyl-[acyl-carrier protein] + NADP+ | cytosol | 1.1.1.100 | WP_066803815.1 or WP_066804849.1 | -
3-hydroxyacyl-[acyl-carrier-protein] dehydratase (n-C4:0) | (3R)-3-Hydroxyacyl-[acyl-carrier protein] => But-2-enoyl-[acyl-carrier protein] + H2O | cytosol | 4.2.1.58 | WP_066800363.1 | -
Enoyl-[acyl-carrier-protein] reductase (NADH) (n-C4:0) | But-2-enoyl-[acyl-carrier protein] + H+ + NADH => Butyryl-ACP (n-C4:0ACP) + NAD+ | cytosol | 2.3.1.- | WP_066803043.1 or WP_066803765.1 | -
3-oxoacyl-[acyl-carrier-protein] synthase (n-C6:0) | Butyryl-ACP (n-C4:0ACP) + H+ + Malonyl-[acyl-carrier protein] => 3-Oxohexanoyl-[acyl-carrier protein] + Acyl carrier protein + CO2 | cytosol | 2.3.1.86 | WP_066802638.1 or WP_066804134.1 or WP_066804305.1 | -
3-oxoacyl-[acyl-carrier-protein] reductase (n-C6:0) | 3-Oxohexanoyl-[acyl-carrier protein] + H+ + NADPH <=> (R)-3-Hydroxyhexanoyl-[acyl-carrier protein] + NADP+ | cytosol | 2.3.1.86 | WP_066803815.1 or WP_066804849.1 | -
3-hydroxyacyl-[acyl-carrier-protein] dehydratase (n-C6:0) | (R)-3-Hydroxyhexanoyl-[acyl-carrier protein] => H2O + Trans-Hex-2-enoyl-[acyl-carrier protein] | cytosol | 4.2.1.59 | WP_066800363.1 | -
Enoyl-[acyl-carrier-protein] reductase (NADH) (n-C6:0) | H+ + NADH + Trans-Hex-2-enoyl-[acyl-carrier protein] => Hexanoyl-ACP (n-C6:0ACP) + NAD+ | cytosol | 2.3.1.- | WP_066803043.1 or WP_066803765.1 | -
3-oxoacyl-[acyl-carrier-protein] synthase (n-C8:0) | H+ + Hexanoyl-ACP (n-C6:0ACP) + Malonyl-[acyl-carrier protein] => 3-Oxooctanoyl-[acyl-carrier protein] + Acyl carrier protein + CO2 | cytosol | 2.3.1.86 | WP_066802638.1 or WP_066804134.1 or WP_066804305.1 | -
3-oxoacyl-[acyl-carrier-protein] reductase (n-C8:0) | 3-Oxooctanoyl-[acyl-carrier protein] + H+ + NADPH <=> (R)-3-Hydroxyoctanoyl-[acyl-carrier protein] + NADP+ | cytosol | 2.3.1.86 | WP_066803815.1 or WP_066804849.1 | -
3-hydroxyacyl-[acyl-carrier-protein] dehydratase (n-C8:0) | (R)-3-Hydroxyoctanoyl-[acyl-carrier protein] => H2O + Trans-Oct-2-enoyl-[acyl-carrier protein] | cytosol | 4.2.1.59 | WP_066800363.1 | -
Enoyl-[acyl-carrier-protein] reductase (NADH) (n-C8:0) | H+ + NADH + Trans-Oct-2-enoyl-[acyl-carrier protein] => NAD+ + Octanoyl-ACP (n-C8:0ACP) | cytosol | 2.3.1.- | WP_066803043.1 or WP_066803765.1 | -
3-oxoacyl-[acyl-carrier-protein] synthase (n-C10:0) | H+ + Malonyl-[acyl-carrier protein] + Octanoyl-ACP (n-C8:0ACP) => 3-Oxodecanoyl-[acyl-carrier protein] + Acyl carrier protein + CO2 | cytosol | 2.3.1.86 | WP_066802638.1 or WP_066804134.1 or WP_066804305.1 | -
3-oxoacyl-[acyl-carrier-protein] reductase (n-C10:0) | 3-Oxodecanoyl-[acyl-carrier protein] + H+ + NADPH <=> (R)-3-Hydroxydecanoyl-[acyl-carrier protein] + NADP+ | cytosol | 2.3.1.86 | WP_066803815.1 or WP_066804849.1 | -
3-hydroxyacyl-[acyl-carrier-protein] dehydratase (n-C10:0) | (R)-3-Hydroxydecanoyl-[acyl-carrier protein] => H2O + Trans-Dec-2-enoyl-[acyl-carrier protein] | cytosol | 4.2.1.59 | WP_066800363.1 | -
Enoyl-[acyl-carrier-protein] reductase (NADH) (n-C10:0) | H+ + NADH + Trans-Dec-2-enoyl-[acyl-carrier protein] => Decanoyl-ACP (n-C10:0ACP) + NAD+ | cytosol | 2.3.1.- | WP_066803043.1 or WP_066803765.1 | -
3-oxoacyl-[acyl-carrier-protein] synthase (n-C12:0) | Decanoyl-ACP (n-C10:0ACP) + H+ + Malonyl-[acyl-carrier protein] => 3-Oxododecanoyl-[acyl-carrier protein] + Acyl carrier protein + CO2 | cytosol | 2.3.1.86 | WP_066802638.1 or WP_066804134.1 or WP_066804305.1 | -
3-oxoacyl-[acyl-carrier-protein] reductase (n-C12:0) | 3-Oxododecanoyl-[acyl-carrier protein] + H+ + NADPH <=> (R)-3-Hydroxydodecanoyl-[acyl-carrier protein] + NADP+ | cytosol | 2.3.1.86 | WP_066803815.1 or WP_066804849.1 | -
3-hydroxyacyl-[acyl-carrier-protein] dehydratase (n-C12:0) | (R)-3-Hydroxydodecanoyl-[acyl-carrier protein] => H2O + Trans-Dodec-2-enoyl-[acyl-carrier protein] | cytosol | 4.2.1.59 | WP_066800363.1 | -
Enoyl-[acyl-carrier-protein] reductase (NADH) (n-C12:0) | H+ + NADH + Trans-Dodec-2-enoyl-[acyl-carrier protein] => Dodecanoyl-ACP (n-C12:0ACP) + NAD+ | cytosol | 2.3.1.- | WP_066803043.1 or WP_066803765.1 | -
3-oxoacyl-[acyl-carrier-protein] synthase (n-C14:0) | Dodecanoyl-ACP (n-C12:0ACP) + H+ + Malonyl-[acyl-carrier protein] => 3-Oxotetradecanoyl-[acyl-carrier protein] + Acyl carrier protein + CO2 | cytosol | 2.3.1.86 | WP_066802638.1 or WP_066804134.1 or WP_066804305.1 | -
3-oxoacyl-[acyl-carrier-protein] reductase (n-C14:0) | 3-Oxotetradecanoyl-[acyl-carrier protein] + H+ + NADPH <=> (R)-3-Hydroxytetradecanoyl-[acyl-carrier protein] + NADP+ | cytosol | 2.3.1.86 | WP_066803815.1 or WP_066804849.1 | -
3-hydroxyacyl-[acyl-carrier-protein] dehydratase (n-C14:0) | (R)-3-Hydroxytetradecanoyl-[acyl-carrier protein] => H2O + Trans-Tetradec-2-enoyl-[acyl-carrier protein] | cytosol | 4.2.1.59 | WP_066800363.1 | -
Enoyl-[acyl-carrier-protein] reductase (NADH) (n-C14:0) | H+ + NADH + Trans-Tetradec-2-enoyl-[acyl-carrier protein] => Myristoyl-ACP (n-C14:0ACP) + NAD+ | cytosol | 2.3.1.- | WP_066803043.1 or WP_066803765.1 | -
3-oxoacyl-[acyl-carrier-protein] synthase (n-C16:0) | H+ + Malonyl-[acyl-carrier protein] + Myristoyl-ACP (n-C14:0ACP) => 3-Oxohexadecanoyl-[acyl-carrier protein] + Acyl carrier protein + CO2 | cytosol | 2.3.1.86 | WP_066802638.1 or WP_066804134.1 or WP_066804305.1 | -
3-oxoacyl-[acyl-carrier-protein] reductase (n-C16:0) | 3-Oxohexadecanoyl-[acyl-carrier protein] + H+ + NADPH <=> R-3-hydroxypalmitoyl-[acyl-carrier protein] + NADP+ | cytosol | 2.3.1.86 | WP_066803815.1 or WP_066804849.1 | -
3-hydroxyacyl-[acyl-carrier-protein] dehydratase (n-C16:0) | R-3-hydroxypalmitoyl-[acyl-carrier protein] => H2O + Trans-Hexadec-2-enoyl-[acyl-carrier protein] | cytosol | 4.2.1.59 | WP_066800363.1 | -
Enoyl-[acyl-carrier-protein] reductase (NADH) (n-C16:0) | H+ + NADH + Trans-Hexadec-2-enoyl-[acyl-carrier protein] => NAD+ + Palmitoyl-ACP (n-C16:0ACP) | cytosol | 1.3.1.9 | WP_066803043.1 or WP_066803765.1 | -
3-oxoacyl-[acyl-carrier-protein] synthase (n-C18:0) | H+ + Malonyl-[acyl-carrier protein] + Palmitoyl-ACP (n-C16:0ACP) => 3-Oxooctadecanoyl-[acyl-carrier protein] + Acyl carrier protein + CO2 | cytosol | 2.3.1.41 | WP_066802638.1 or WP_066804134.1 or WP_066804305.1 | -
3-oxoacyl-[acyl-carrier-protein] reductase (n-C18:0) | 3-Oxooctadecanoyl-[acyl-carrier protein] + H+ + NADPH <=> (R)-3-Hydroxyoctadecanoyl-[acyl-carrier protein] + NADP+ | cytosol | 1.1.1.100 | WP_066803815.1 or WP_066804849.1 | -
3-hydroxyacyl-[acyl-carrier-protein] dehydratase (n-C18:0) | (R)-3-Hydroxyoctadecanoyl-[acyl-carrier protein] => H2O + Trans-octadec-2-enoyl-[acyl-carrier protein] | cytosol | 4.2.1.61 | WP_066800363.1 | -
Enoyl-[acyl-carrier-protein] reductase (NADH) (n-C18:0) | H+ + NADH + Trans-octadec-2-enoyl-[acyl-carrier protein] => NAD+ + Octadecanoyl-ACP (n-C18:0ACP) | cytosol | 1.3.1.9 | WP_066803043.1 or WP_066803765.1 | -
Enoyl-[acyl-carrier-protein] reductase (NADPH) (n-C18:0) | H+ + NADPH + Trans-octadec-2-enoyl-[acyl-carrier protein] => NADP+ + Octadecanoyl-ACP (n-C18:0ACP) | cytosol | 1.3.1.10 | WP_066803043.1 | -
Acyl-[acyl-carrier-protein] synthetase  (n-C16:0) | Acyl carrier protein + ATP + Hexadecanoate (n-C16:0) => AMP + Palmitoyl-ACP (n-C16:0ACP) + Diphosphate | cytosol | 6.2.1.20 | - | -
Acyl-[acyl-carrier-protein] synthetase  (n-C16:1) | Acyl carrier protein + ATP + Hexadecenoate (n-C16:1) => AMP + Cis-hexadec-9-enoyl-[acyl-carrier protein] (n-C16:1) + Diphosphate | cytosol | - | - | -
3-oxoacyl-[acyl-carrier-protein] synthase (n-C18:1) | H+ + Cis-hexadec-9-enoyl-[acyl-carrier protein] (n-C16:1) + Malonyl-[acyl-carrier protein] => 3-oxo-cis-vacc-11-enoyl-[acyl-carrier protein] + Acyl carrier protein + CO2 | cytosol | 2.3.1.179 | WP_066802638.1 or WP_066804134.1 or WP_066804305.1 | -
3-oxoacyl-[acyl-carrier-protein] reductase (n-C18:1) | 3-oxo-cis-vacc-11-enoyl-[acyl-carrier protein] + H+ + NADPH => (R)-3-hydroxy-cis-vacc-11-enoyl-[acyl-carrier protein] + NADP+ | cytosol | 1.1.1.100 | WP_066803815.1 or WP_066804849.1 | -
3-hydroxyacyl-[acyl-carrier-protein] dehydratase (n-C18:1) | (R)-3-hydroxy-cis-vacc-11-enoyl-[acyl-carrier protein] => H2O + Trans-3-cis-11-vacceoyl-[acyl-carrier protein] | cytosol | 4.2.1.61 | WP_066800363.1 | -
Enoyl-[acyl-carrier-protein] reductase (NADH) (n-C18:1) | H+ + NADH + Trans-3-cis-11-vacceoyl-[acyl-carrier protein] => NAD+ + Cis-octadec-11-enoyl-[acyl-carrier protein] (n-C18:1) | cytosol | 1.3.1.9 | WP_066803043.1 or WP_066803765.1 | -
Enoyl-[acyl-carrier-protein] reductase (NADPH) (n-C18:1) | H+ + NADPH + Trans-3-cis-11-vacceoyl-[acyl-carrier protein] => NADP+ + Cis-octadec-11-enoyl-[acyl-carrier protein] (n-C18:1) | cytosol | 1.3.1.10 | WP_066803043.1 | -
Acyl-[acyl-carrier-protein] synthetase  (n-C18:1) | Acyl carrier protein + ATP + Octadecenoate (n-C18:1) => AMP + Cis-octadec-11-enoyl-[acyl-carrier protein] (n-C18:1) + Diphosphate | cytosol | - | - | -
Acyl-[acyl-carrier-protein] synthetase  (n-C12:0) | Acyl carrier protein + ATP + Dodecanoate (n-C12:0) => AMP + Dodecanoyl-ACP (n-C12:0ACP) + Diphosphate | cytosol | 6.2.1. | - | -
Acyl-[acyl-carrier-protein] synthetase  (n-C10:0) | Acyl carrier protein + ATP + Decanoate (n-C10:0) => AMP + Decanoyl-ACP (n-C10:0ACP) + Diphosphate | cytosol | 6.2.1.20 | - | -
Enoyl-[acyl-carrier-protein] reductase (NADPH) (n-C16:0) | H+ + NADPH + Trans-Hexadec-2-enoyl-[acyl-carrier protein] => NADP+ + Palmitoyl-ACP (n-C16:0ACP) | cytosol | 1.3.1.10 | WP_066803043.1 | -
Enoyl-[acyl-carrier-protein] reductase (NADPH) (n-C14:0) | H+ + NADPH + Trans-Tetradec-2-enoyl-[acyl-carrier protein] => Myristoyl-ACP (n-C14:0ACP) + NADP+ | cytosol | 2.3.1.86 | WP_066803043.1 | -
Enoyl-[acyl-carrier-protein] reductase (NADPH) (n-C12:0) | H+ + NADPH + Trans-Dodec-2-enoyl-[acyl-carrier protein] => Dodecanoyl-ACP (n-C12:0ACP) + NADP+ | cytosol | 2.3.1.86 | WP_066803043.1 | -
Enoyl-[acyl-carrier-protein] reductase (NADPH) (n-C10:0) | H+ + NADPH + Trans-Dec-2-enoyl-[acyl-carrier protein] => Decanoyl-ACP (n-C10:0ACP) + NADP+ | cytosol | 2.3.1.86 | WP_066803043.1 | -
Trans-2-decenoyl-ACP isomerase | Trans-Dec-2-enoyl-[acyl-carrier protein] <=> Cis-dec-3-enoyl-[acyl-carrier protein] (n-C10:1) | cytosol | - | - | -
3-oxoacyl-[acyl-carrier-protein] synthase (n-C12:1) | Cis-dec-3-enoyl-[acyl-carrier protein] (n-C10:1) + H+ + Malonyl-[acyl-carrier protein] => 3-oxo-cis-dodec-5-enoyl-[acyl-carrier protein] + Acyl carrier protein + CO2 | cytosol | 2.3.1.41 | WP_066802638.1 or WP_066804305.1 | -
3-oxoacyl-[acyl-carrier-protein] reductase (n-C12:1) | 3-oxo-cis-dodec-5-enoyl-[acyl-carrier protein] + H+ + NADPH => (R)-3-hydroxy-cis-dodec-5-enoyl-[acyl-carrier protein] + NADP+ | cytosol | 1.1.1.100 | WP_066803815.1 or WP_066804849.1 | -
3-hydroxyacyl-[acyl-carrier-protein] dehydratase (n-C12:1) | (R)-3-hydroxy-cis-dodec-5-enoyl-[acyl-carrier protein] => H2O + Trans-3-cis-5-dodecenoyl-[acyl-carrier protein] | cytosol | 4.2.1.61 | WP_066800363.1 | -
Enoyl-[acyl-carrier-protein] reductase (NADH) (n-C12:1) | H+ + NADH + Trans-3-cis-5-dodecenoyl-[acyl-carrier protein] => Cis-dodec-5-enoyl-[acyl-carrier protein] (n-C12:1) + NAD+ | cytosol | 1.3.1.9 | WP_066803043.1 or WP_066803765.1 | -
3-oxoacyl-[acyl-carrier-protein] synthase (n-C14:1) | Cis-dodec-5-enoyl-[acyl-carrier protein] (n-C12:1) + H+ + Malonyl-[acyl-carrier protein] => 3-oxo-cis-myristol-7-eoyl-[acyl-carrier protein] + Acyl carrier protein + CO2 | cytosol | 2.3.1.41 | WP_066802638.1 or WP_066804305.1 | -
3-oxoacyl-[acyl-carrier-protein] reductase (n-C14:1) | 3-oxo-cis-myristol-7-eoyl-[acyl-carrier protein] + H+ + NADPH => (R)-3-hydroxy-cis-myristol-7-eoyl-[acyl-carrier protein] + NADP+ | cytosol | 1.1.1.100 | WP_066803815.1 or WP_066804849.1 | -
3-hydroxyacyl-[acyl-carrier-protein] dehydratase (n-C14:1) | (R)-3-hydroxy-cis-myristol-7-eoyl-[acyl-carrier protein] => H2O + Trans-3-cis-7-myristoleoyl-[acyl-carrier protein] | cytosol | 4.2.1.61 | WP_066800363.1 | -
Enoyl-[acyl-carrier-protein] reductase (NADH) (n-C14:1) | H+ + NADH + Trans-3-cis-7-myristoleoyl-[acyl-carrier protein] => NAD+ + Cis-tetradec-7-enoyl-[acyl-carrier protein] (n-C14:1) | cytosol | 1.3.1.9 | WP_066803043.1 or WP_066803765.1 | -
3-oxoacyl-[acyl-carrier-protein] synthase (n-C16:1) | H+ + Malonyl-[acyl-carrier protein] + Cis-tetradec-7-enoyl-[acyl-carrier protein] (n-C14:1) => 3-oxo-cis-palm-9-eoyl-[acyl-carrier protein] + Acyl carrier protein + CO2 | cytosol | 2.3.1.41 | WP_066802638.1 or WP_066804305.1 | -
3-oxoacyl-[acyl-carrier-protein] reductase (n-C16:1) | 3-oxo-cis-palm-9-eoyl-[acyl-carrier protein] + H+ + NADPH => (R)-3-hydroxy-cis-palm-9-eoyl-[acyl-carrier protein] + NADP+ | cytosol | 1.1.1.100 | WP_066803815.1 or WP_066804849.1 | -
3-hydroxyacyl-[acyl-carrier-protein] dehydratase (n-C16:1) | (R)-3-hydroxy-cis-palm-9-eoyl-[acyl-carrier protein] => H2O + Trans-3-cis-9-palmitoleoyl-[acyl-carrier protein] | cytosol | 4.2.1.61 | WP_066800363.1 | -
Enoyl-[acyl-carrier-protein] reductase (NADH) (n-C16:1) | H+ + NADH + Trans-3-cis-9-palmitoleoyl-[acyl-carrier protein] => Cis-hexadec-9-enoyl-[acyl-carrier protein] (n-C16:1) + NAD+ | cytosol | 1.3.1.9 | WP_066803043.1 or WP_066803765.1 | -
Enoyl-[acyl-carrier-protein] reductase (NADPH) (n-C16:1) | H+ + NADPH + Trans-3-cis-9-palmitoleoyl-[acyl-carrier protein] => Cis-hexadec-9-enoyl-[acyl-carrier protein] (n-C16:1) + NADP+ | cytosol | 1.3.1.10 | WP_066803043.1 | -
Enoyl-[acyl-carrier-protein] reductase (NADPH) (n-C14:1) | H+ + NADPH + Trans-3-cis-7-myristoleoyl-[acyl-carrier protein] => NADP+ + Cis-tetradec-7-enoyl-[acyl-carrier protein] (n-C14:1) | cytosol | 1.3.1.10 | WP_066803043.1 | -
Enoyl-[acyl-carrier-protein] reductase (NADPH) (n-C12:1) | H+ + NADPH + Trans-3-cis-5-dodecenoyl-[acyl-carrier protein] => Cis-dodec-5-enoyl-[acyl-carrier protein] (n-C12:1) + NADP+ | cytosol | 1.3.1.10 | WP_066803043.1 | -
Enoyl-[acyl-carrier-protein] reductase (NADPH) (n-C8:0) | H+ + NADPH + Trans-Oct-2-enoyl-[acyl-carrier protein] => NADP+ + Octanoyl-ACP (n-C8:0ACP) | cytosol | 2.3.1.86 | WP_066803043.1 | -
Enoyl-[acyl-carrier-protein] reductase (NADPH) (n-C6:0) | H+ + NADPH + Trans-Hex-2-enoyl-[acyl-carrier protein] => Hexanoyl-ACP (n-C6:0ACP) + NADP+ | cytosol | 2.3.1.86 | WP_066803043.1 | -
Enoyl-[acyl-carrier-protein] reductase (NADPH) (n-C4:0) | But-2-enoyl-[acyl-carrier protein] + H+ + NADPH => Butyryl-ACP (n-C4:0ACP) + NADP+ | cytosol | 2.3.1.86 | WP_066803043.1 | -
D-alanine-D-alanine ligase (reversible) | 2 D-Alanine + ATP <=> ADP + D-Alanyl-D-alanine + H+ + Phosphate | cytosol | 6.3.2.4 | WP_066801351.1 | -
UDP-N-acetylmuramoyl-L-alanyl-D-glutamyl-meso-2,6-diaminopimeloyl-D-alanyl-D-alanine synthetase | D-Alanyl-D-alanine + ATP + UDP-N-acetylmuramoyl-L-alanyl-D-gamma-glutamyl-meso-2,6-diaminopimelate => ADP + H+ + Phosphate + UDP-N-acetylmuramoyl-L-alanyl-D-glutamyl-meso-2,6-diaminopimeloyl-D-alanyl-D-alanine | cytosol | 6.3.2.10 | WP_066802745.1 | -
Phospho-N-acetylmuramoyl-pentapeptide-transferase (meso-2,6-diaminopimelate) | Undecaprenyl phosphate + UDP-N-acetylmuramoyl-L-alanyl-D-glutamyl-meso-2,6-diaminopimeloyl-D-alanyl-D-alanine => Undecaprenyl-diphospho-N-acetylmuramoyl-L-alanyl-D-glutamyl-meso-2,6-diaminopimeloyl-D-alanyl-D-alanine + UMP | cytosol | 2.7.8.13 | WP_066802743.1 | -
UDP-N-acetylglucosamine-N-acetylmuramyl-(pentapeptide)pyrophosphoryl-undecaprenol N-acetylglucosamine transferase | UDP-N-acetyl-D-glucosamine + Undecaprenyl-diphospho-N-acetylmuramoyl-L-alanyl-D-glutamyl-meso-2,6-diaminopimeloyl-D-alanyl-D-alanine => H+ + Undecaprenyl-diphospho-N-acetylmuramoyl-(N-acetylglucosamine)-L-ala-D-glu-meso-2,6-diaminopimeloyl-D-ala-D-ala + UDP | cytosol | 2.4.1.227 | WP_066801423.1 | -
Fatty-acid-CoA ligase (decanoate transport via vectoral Co-A coupling) | ATP [cytosol] + CoA [cytosol] + Decanoate (n-C10:0) [periplasm] + H+ [periplasm] => AMP [cytosol] + Decanoyl-CoA (n-C10:0CoA) [cytosol] + H+ [cytosol] + Diphosphate [cytosol] | several | - | WP_066802157.1 or WP_066805224.1 | -
Fatty-acid-CoA thioesterase (decanoate) | Decanoyl-CoA (n-C10:0CoA) + H2O => CoA + Decanoate (n-C10:0) + H+ | cytosol | 3.1.2.2 | WP_066803760.1 | -
Fatty-acid-CoA ligase (dodecanoate transport via vectoral Co-A coupling) | ATP [cytosol] + CoA [cytosol] + Dodecanoate (n-C12:0) [periplasm] + H+ [periplasm] => AMP [cytosol] + Dodecanoyl-CoA (n-C12:0CoA) [cytosol] + H+ [cytosol] + Diphosphate [cytosol] | several | - | WP_066802157.1 or WP_066805224.1 | -
Fatty-acid-CoA thioesterase (dodecanoate) | Dodecanoyl-CoA (n-C12:0CoA) + H2O => CoA + Dodecanoate (n-C12:0) + H+ | cytosol | 3.1.2.2 | WP_066803760.1 | -
Fatty-acid-CoA ligase (tetradecanoate transport via vectoral Co-A coupling) | ATP [cytosol] + CoA [cytosol] + H+ [periplasm] + Tetradecanoate (n-C14:0) [periplasm] => AMP [cytosol] + H+ [cytosol] + Diphosphate [cytosol] + Tetradecanoyl-CoA (n-C14:0CoA) [cytosol] | several | - | WP_066802157.1 or WP_066805224.1 | -
Fatty-acid-CoA thioesterase (tetradecanoate) | H2O + Tetradecanoyl-CoA (n-C14:0CoA) => CoA + H+ + Tetradecanoate (n-C14:0) | cytosol | 3.1.2.2 | WP_066803760.1 | -
Fatty-acid-CoA ligase (tetradecenoate transport via vectoral Co-A coupling) | ATP [cytosol] + CoA [cytosol] + H+ [periplasm] + Tetradecenoate (n-C14:1) [periplasm] => AMP [cytosol] + H+ [cytosol] + Diphosphate [cytosol] + Tetradecenoyl-CoA (n-C14:1CoA) [cytosol] | several | - | WP_066802157.1 or WP_066805224.1 | -
Fatty-acid-CoA thioesterase (tetradecenoate) | H2O + Tetradecenoyl-CoA (n-C14:1CoA) => CoA + H+ + Tetradecenoate (n-C14:1) | cytosol | - | WP_066803760.1 | -
Fatty-acid-CoA ligase (hexadecanoate transport via vectoral Co-A coupling) | ATP [cytosol] + CoA [cytosol] + H+ [periplasm] + Hexadecanoate (n-C16:0) [periplasm] => AMP [cytosol] + H+ [cytosol] + Palmitoyl-CoA (n-C16:0CoA) [cytosol] + Diphosphate [cytosol] | several | - | WP_066802157.1 or WP_066805224.1 | -
Fatty-acid-CoA thioesterase (hexadecanoate) | H2O + Palmitoyl-CoA (n-C16:0CoA) => CoA + H+ + Hexadecanoate (n-C16:0) | cytosol | 3.1.2.22 | WP_066803760.1 | -
Fatty-acid-CoA ligase (hexadecenoate transport via vectoral Co-A coupling) | ATP [cytosol] + CoA [cytosol] + H+ [periplasm] + Hexadecenoate (n-C16:1) [periplasm] => AMP [cytosol] + H+ [cytosol] + Hexadecenoyl-CoA (n-C16:1CoA) [cytosol] + Diphosphate [cytosol] | several | - | WP_066802157.1 or WP_066805224.1 | -
Fatty-acid-CoA thioesterase (hexadecenoate) | H2O + Hexadecenoyl-CoA (n-C16:1CoA) => CoA + H+ + Hexadecenoate (n-C16:1) | cytosol | - | WP_066803760.1 | -
Fatty-acid-CoA ligase (octadecanoate transport via vectoral Co-A coupling) | ATP [cytosol] + CoA [cytosol] + H+ [periplasm] + Octadecanoate (n-C18:0) [periplasm] => AMP [cytosol] + H+ [cytosol] + Diphosphate [cytosol] + Stearoyl-CoA (n-C18:0CoA) [cytosol] | several | - | WP_066802157.1 or WP_066805224.1 | -
Fatty-acid-CoA thioesterase (octadecanoate) | H2O + Stearoyl-CoA (n-C18:0CoA) => CoA + H+ + Octadecanoate (n-C18:0) | cytosol | 3.1.2.2 | WP_066803760.1 | -
Fatty-acid-CoA ligase (octadecenoate transport via vectoral Co-A coupling) | ATP [cytosol] + CoA [cytosol] + H+ [periplasm] + Octadecenoate (n-C18:1) [periplasm] => AMP [cytosol] + H+ [cytosol] + Octadecenoyl-CoA (n-C18:1CoA) [cytosol] + Diphosphate [cytosol] | several | - | WP_066802157.1 or WP_066805224.1 | -
Fatty-acid-CoA thioesterase (octadecenoate) | H2O + Octadecenoyl-CoA (n-C18:1CoA) => CoA + H+ + Octadecenoate (n-C18:1) | cytosol | - | WP_066803760.1 | -
Fatty-acid-CoA ligase (hexanoate transport via vectoral Co-A coupling) | ATP [cytosol] + CoA [cytosol] + H+ [periplasm] + Hexanoate (n-C6:0) [periplasm] => AMP [cytosol] + H+ [cytosol] + Hexanoyl-CoA (n-C6:0CoA) [cytosol] + Diphosphate [cytosol] | several | - | WP_066802157.1 or WP_066805224.1 | -
Fatty-acid-CoA thioesterase (hexanoate) | H2O + Hexanoyl-CoA (n-C6:0CoA) => CoA + H+ + Hexanoate (n-C6:0) | cytosol | - | WP_066803760.1 | -
Fatty-acid-CoA ligase (octanoate transport via vectoral Co-A coupling) | ATP [cytosol] + CoA [cytosol] + H+ [periplasm] + Octanoate (n-C8:0) [periplasm] => AMP [cytosol] + H+ [cytosol] + Octanoyl-CoA (n-C8:0CoA) [cytosol] + Diphosphate [cytosol] | several | - | WP_066802157.1 or WP_066805224.1 | -
Fatty-acid-CoA thioesterase (octanoate) | H2O + Octanoyl-CoA (n-C8:0CoA) => CoA + H+ + Octanoate (n-C8:0) | cytosol | - | WP_066803760.1 | -
Glucosamine-1-phosphate N-acetyltransferase | Acetyl-CoA + D-Glucosamine 1-phosphate => N-Acetyl-D-glucosamine 1-phosphate + CoA + H+ | cytosol | 2.3.1.157 | WP_066803534.1 | -
UDP-N-acetylglucosamine diphosphorylase | N-Acetyl-D-glucosamine 1-phosphate + H+ + UTP => Diphosphate + UDP-N-acetyl-D-glucosamine | cytosol | 2.7.7.23 | WP_066803534.1 | -
UDP-N-acetylglucosamine 1-carboxyvinyltransferase | Phosphoenolpyruvate + UDP-N-acetyl-D-glucosamine => Phosphate + UDP-N-acetyl-3-O-(1-carboxyvinyl)-D-glucosamine | cytosol | 2.5.1.7 | WP_066805651.1 | -
UDP-N-acetylenolpyruvoylglucosamine reductase | H+ + NADPH + UDP-N-acetyl-3-O-(1-carboxyvinyl)-D-glucosamine => NADP+ + UDP-N-acetylmuramate | cytosol | 1.3.1.98 | WP_066801565.1 | -
UDP-N-acetylmuramoyl-L-alanine synthetase | L-Alanine + ATP + UDP-N-acetylmuramate => ADP + H+ + Phosphate + UDP-N-acetylmuramoyl-L-alanine | cytosol | 6.3.2.8 | WP_066801332.1 | -
UDP-N-acetylmuramoyl-L-alanyl-D-glutamate synthetase | ATP + D-Glutamate + UDP-N-acetylmuramoyl-L-alanine => ADP + H+ + Phosphate + UDP-N-acetylmuramoyl-L-alanyl-D-glutamate | cytosol | 6.3.2.9 | WP_066800927.1 | -
UDP-N-acetylmuramoyl-L-alanyl-D-glutamyl-meso-2,6-diaminopimelate synthetase | Meso-2,6-Diaminoheptanedioate + ATP + UDP-N-acetylmuramoyl-L-alanyl-D-glutamate => ADP + H+ + Phosphate + UDP-N-acetylmuramoyl-L-alanyl-D-gamma-glutamyl-meso-2,6-diaminopimelate | cytosol | 6.3.2.13 | WP_066802755.1 | -
Alpha-D-glucose cytidylyltransferase | CTP + D-Glucose 1-phosphate + H+ <=> Diphosphate + CDP-glucose | cytosol | 2.7.7.33 | - | -
CDP glucose 4 6 dehydratase | CDP-glucose => H2O + CDP-4-dehydro-6-deoxy-D-glucose | cytosol | 4.2.1.45 | - | -
CDP 4 dehydro 6 deoxyglucose reductase | H+ + NADH + CDP-4-dehydro-6-deoxy-D-glucose => H2O + NAD+ + CDP-4-dehydro-3-6-dideoxy-D-glucose | cytosol | - | - | -
CDP abequose synthase | H+ + NADH + CDP-4-dehydro-3-6-dideoxy-D-glucose => NAD+ + CDP-abequose | cytosol | - | - | -
Abequosyl transferase | CDP-abequose + Undecaprenyl diphosphate galactose-rhamnose-mannose => CDP + H+ + Undecaprenyl diphosphate galactose-rhamnose-mannose-abequose | cytosol | - | - | -
O-antigen Acetyl-Transferase | Acetyl-CoA + Undecaprenyl diphosphate galactose-rhamnose-mannose-abequose => CoA + Undecaprenyl diphosphate galactose-rhamnose-mannose-abequose-acetyl | cytosol | - | - | -
Glucose-1-phosphate thymidylyltransferase | DTTP + D-Glucose 1-phosphate + H+ => DTDPglucose + Diphosphate | cytosol | 2.7.7.24 | WP_066801878.1 | -
DTDPglucose 4,6-dehydratase | DTDPglucose => DTDP-4-dehydro-6-deoxy-D-glucose + H2O | cytosol | 4.2.1.46 | WP_066801888.1 or WP_066801980.1 or WP_066803297.1 | -
DTDP-4-dehydrorhamnose 3,5-epimerase | DTDP-4-dehydro-6-deoxy-D-glucose => DTDP-4-dehydro-6-deoxy-L-mannose | cytosol | 5.1.3.13 | WP_066801876.1 | -
DTDP-4-dehydrorhamnose reductase | DTDP-4-dehydro-6-deoxy-L-mannose + H+ + NADPH => DTDP-L-rhamnose + NADP+ | cytosol | 1.1.1.133 | WP_066801880.1 | -
Rhamnosyl transferase | DTDP-L-rhamnose + Undecaprenyl diphosphate galactose => DTDP + H+ + Undecaprenyl diphosphate galactose-rhamnose | cytosol | - | - | -
Mannosyl transferase | GDP-D-mannose + Undecaprenyl diphosphate galactose-rhamnose => GDP + H+ + Undecaprenyl diphosphate galactose-rhamnose-mannose | cytosol | - | - | -
UTP-glucose-1-phosphate uridylyltransferase (irreversible) | D-Glucose 1-phosphate + H+ + UTP => Diphosphate + UDPglucose | cytosol | 2.7.7.9 | - | -
UDPglucose 6-dehydrogenase | H2O + 2 NAD+ + UDPglucose => 3 H+ + 2 NADH + UDP-D-glucuronate | cytosol | 1.1.1.22 | WP_066801865.1 or WP_066801902.1 | -
Glutamine-fructose-6-phosphate transaminase | D-Fructose 6-phosphate + L-Glutamine => D-Glucosamine 6-phosphate + L-Glutamate | cytosol | 2.6.1.16 | WP_066803515.1 | -
Phosphoglucosamine mutase | D-Glucosamine 1-phosphate <=> D-Glucosamine 6-phosphate | cytosol | 5.4.2.10 | WP_066801673.1 | -
Glutamate racemase | D-Glutamate <=> L-Glutamate | cytosol | 5.1.1.3 | WP_084349587.1 | -
Myo-inositol 1-phosphatase | H2O + 1D-myo-Inositol 1-phosphate => Myo-Inositol + Phosphate | cytosol | 3.1.3.25 | WP_066800290.1 | -
Undecaprenyl-diphosphatase | H2O + Undecaprenyl diphosphate => H+ + Phosphate + Undecaprenyl phosphate | cytosol | - | WP_066803145.1 | -
Undecaprenol-phosphate galactosephosphotransferase | 2 H+ + Undecaprenyl phosphate + UDPgalactose => UMP + Undecaprenyl diphosphate galactose | cytosol | - | - | -
Undecaprenyl-diphosphatase (periplasm) | H2O + Undecaprenyl diphosphate => H+ + Phosphate + Undecaprenyl phosphate | extracellular space | - | WP_066803145.1 | -

Genes: WP_066800363.1, WP_066803815.1, WP_066804849.1, WP_066802638.1, WP_066804134.1, WP_066804305.1, WP_066801351.1, WP_066803043.1, WP_066803765.1, WP_066803760.1, WP_066802157.1, WP_066805224.1, WP_066803534.1, WP_066801878.1, WP_066803515.1, WP_084349587.1, WP_066800290.1, WP_066802743.1, WP_066801673.1, WP_066801876.1, WP_066801880.1, WP_066801888.1, WP_066801980.1, WP_066803297.1, WP_066802755.1, WP_066805651.1, WP_066801423.1, WP_066800927.1, WP_066801332.1, WP_066801565.1, WP_066803145.1, WP_066801865.1, WP_066801902.1, WP_066802745.1